Pathway: Biosynthesis of unsaturated fatty acids - Citrobacter braakii
KEGG pathway cbra01040
Organism: Citrobacter braakii (Prokaryotes > Bacteria > Enterobacteria > Citrobacter)
Genes are placed on KEGG's reference pathway by orthology. The organism may not use every step.
Class: Metabolism > Lipid metabolism

## Reactions
- Palmitoyl-CoA => Hexadecanoic acid. Palmitoyl-CoA + H2O <=> CoA + Hexadecanoic acid (R01274, EC 3.1.2.2, 3.1.2.20, 3.1.2.-). Catalysed by acyl-CoA thioesterase I: A6J81_10655; acyl-CoA thioesterase II: A6J81_10935; acyl-CoA thioesterase: A6J81_05725.
